MapMan bin: Cellular respiration > oxidative phosphorylation > NADH dehydrogenase complex > non-core modules > alpha subcomplex > component NDUFA5
Species: Populus trichocarpa
Database: MapMan bin assignment (PLAZA 5.0)
Identifier: 2.4.1.4.1.4
Parent bin: Cellular respiration > oxidative phosphorylation > NADH dehydrogenase complex > non-core modules > alpha subcomplex

Genes assigned to this bin (2):
- LOC7468351 (probable NADH dehydrogenase [ubiquinone] 1 alpha subcomplex subunit 5, mitochondrial)
- LOC18106445 (probable NADH dehydrogenase [ubiquinone] 1 alpha subcomplex subunit 5, mitochondrial)
